A KEGG organism pathway
Organism: Luteimonas fraxinea (Prokaryotes > Bacteria > other Gammaproteobacteria > Luteimonas)
Projected from a reference pathway through KEGG orthologs, so not all of it need apply to this organism.

[Reaction sequence 1]
1) L-Methionine => S-Adenosyl-L-methionine. Orthophosphate + Diphosphate + S-Adenosyl-L-methionine <=> ATP + L-Methionine + H2O (R00177, EC 2.5.1.6). Catalysed by S-adenosylmethionine synthetase: metK (LU699_13330).
2) S-Adenosyl-L-methionine => S-Adenosyl-L-homocysteine. S-Adenosyl-L-methionine + DNA cytosine <=> S-Adenosyl-L-homocysteine + 5-Methylcytosine in DNA (R04858, EC 2.1.1.37). Catalysed by DNA (cytosine-5)-methyltransferase 1: LU699_06950.
3) S-Adenosyl-L-homocysteine => L-Homocysteine. S-Adenosyl-L-homocysteine + H2O <=> Adenosine + L-Homocysteine (R00192, EC 3.13.2.1). Catalysed by adenosylhomocysteinase: ahcY (LU699_13300).
4) L-Serine + L-Homocysteine => L-Cystathionine. L-Serine + L-Homocysteine <=> L-Cystathionine + H2O (R01290, EC 4.2.1.22). Catalysed by cystathionine beta-synthase: LU699_11890.

[Reaction sequence 2 (genes listed for only part of it)]
1) Tetrahydrofolate <=> 5,10-Methylenetetrahydrofolate. 5,10-Methylenetetrahydrofolate + Glycine + H2O <=> Tetrahydrofolate + L-Serine (R00945, EC 2.1.2.1). Catalysed by glycine hydroxymethyltransferase: LU699_04845.
2) 5,10-Methylenetetrahydrofolate <=> 5,10-Methenyltetrahydrofolate. 5,10-Methylenetetrahydrofolate + NADP+ <=> 5,10-Methenyltetrahydrofolate + NADPH (R01220, EC 1.5.1.5). Catalysed by methylenetetrahydrofolate dehydrogenase (NADP+) / methenyltetrahydrofolate cyclohydrolase: folD (LU699_00180).
3) 5,10-Methenyltetrahydrofolate <=> 10-Formyltetrahydrofolate. 5,10-Methenyltetrahydrofolate + H2O <=> 10-Formyltetrahydrofolate + H+ (R01655, EC 3.5.4.9). Catalysed by methylenetetrahydrofolate dehydrogenase (NADP+) / methenyltetrahydrofolate cyclohydrolase: folD.
4) 10-Formyltetrahydrofolate <=> Tetrahydrofolate. Reaction R00943. No gene is listed for this step.

[Further reactions]
  L-Cystathionine => L-Cysteine. L-Cystathionine + H2O <=> L-Cysteine + Ammonia + 2-Oxobutanoate (R01001, EC 4.4.1.1). Catalysed by cystathionine gamma-lyase: LU699_11895.
  5-Methyltetrahydrofolate <=> Tetrahydrofolate. 5-Methyltetrahydrofolate + L-Homocysteine <=> Tetrahydrofolate + L-Methionine (R00946, EC 2.1.1.13). Catalysed by 5-methyltetrahydrofolate--homocysteine methyltransferase: LU699_00860, metH (LU699_00865).
  Tetrahydrofolate <=> 5,10-Methylenetetrahydrofolate. [Protein]-S8-aminomethyldihydrolipoyllysine + Tetrahydrofolate <=> Dihydrolipoylprotein + 5,10-Methylenetetrahydrofolate + Ammonia (R04125, EC 2.1.2.10). Catalysed by glycine cleavage system T protein (aminomethyltransferase): gcvT (LU699_13405).
  5,10-Methylenetetrahydrofolate <=> Dihydrofolate. dUMP + 5,10-Methylenetetrahydrofolate <=> Dihydrofolate + dTMP (R02101, EC 2.1.1.45). Catalysed by thymidylate synthase: LU699_04200.
  Dihydrofolate <=> Tetrahydrofolate. Tetrahydrofolate + NAD+ <=> Dihydrofolate + NADH + H+ (R00936, EC 1.5.1.3). Catalysed by dihydrofolate reductase: LU699_04190.
  Dihydrofolate <=> Tetrahydrofolate. Tetrahydrofolate + NADP+ <=> Dihydrofolate + NADPH + H+ (R00939, EC 1.5.1.3). Catalysed by dihydrofolate reductase: LU699_04190.
  5,10-Methylenetetrahydrofolate => 5-Methyltetrahydrofolate. 5-Methyltetrahydrofolate + NAD+ <=> 5,10-Methylenetetrahydrofolate + NADH + H+ (R07168, EC 1.5.1.54). Catalysed by methylenetetrahydrofolate reductase (NADH): metF (LU699_13280).
  5,10-Methenyltetrahydrofolate => Folinic acid. Folinic acid <=> 5,10-Methenyltetrahydrofolate + H2O (R02300, EC 2.1.2.10). Catalysed by glycine cleavage system T protein (aminomethyltransferase): gcvT.
  Folinic acid => 5,10-Methenyltetrahydrofolate. ATP + Folinic acid + H+ <=> ADP + Orthophosphate + 5,10-Methenyltetrahydrofolate (R02301, EC 6.3.3.2). Catalysed by 5-formyltetrahydrofolate cyclo-ligase: LU699_04610.
  5,10-Methenyltetrahydrofolate => Tetrahydrofolate. 5'-Phosphoribosylglycinamide + 5,10-Methenyltetrahydrofolate + H2O <=> 5'-Phosphoribosyl-N-formylglycinamide + Tetrahydrofolate (R04326, EC 2.1.2.2). Catalysed by phosphoribosylglycinamide formyltransferase 1: purN (LU699_13850).
  10-Formyltetrahydrofolate <=> Tetrahydrofolate. 10-Formyltetrahydrofolate + 5'-Phosphoribosylglycinamide <=> Tetrahydrofolate + 5'-Phosphoribosyl-N-formylglycinamide (R04325, EC 2.1.2.2). Catalysed by phosphoribosylglycinamide formyltransferase 1: purN.
  10-Formyltetrahydrofolate <=> Tetrahydrofolate. 10-Formyltetrahydrofolate + 1-(5'-Phosphoribosyl)-5-amino-4-imidazolecarboxamide <=> Tetrahydrofolate + 1-(5'-Phosphoribosyl)-5-formamido-4-imidazolecarboxamide (R04560, EC 2.1.2.3). Catalysed by phosphoribosylaminoimidazolecarboxamide formyltransferase / IMP cyclohydrolase: purH (LU699_11530).
  Folate => Tetrahydrofolate. Tetrahydrofolate + 2 NAD+ <=> Folate + 2 NADH + 2 H+ (R00937, EC 1.5.1.3). Catalysed by dihydrofolate reductase: LU699_04190.
  Folate => Tetrahydrofolate. Tetrahydrofolate + 2 NADP+ <=> Folate + 2 NADPH + 2 H+ (R00940, EC 1.5.1.3). Catalysed by dihydrofolate reductase: LU699_04190.
  Folate <=> Dihydrofolate. Dihydrofolate + NAD+ <=> Folate + NADH + H+ (R02235, EC 1.5.1.3). Catalysed by dihydrofolate reductase: LU699_04190.
  Folate <=> Dihydrofolate. Dihydrofolate + NADP+ <=> Folate + NADPH + H+ (R02236, EC 1.5.1.3). Catalysed by dihydrofolate reductase: LU699_04190.

[Other genes on the map]
  gcvP (LU699_01960): aminomethyl-transferring glycine dehydrogenase [K00281; EC 1.4.4.2]
  lpdA (LU699_00980): dihydrolipoyl dehydrogenase [K00382; EC 1.8.1.4]
  lpdA (LU699_11215): dihydrolipoyl dehydrogenase [K00382; EC 1.8.1.4]
  lpdA (LU699_17770): dihydrolipoyl dehydrogenase [K00382; EC 1.8.1.4]
  gcvH (LU699_13410): glycine cleavage system protein GcvH [K02437]

The pathway described above: One carbon pool by folate - Luteimonas fraxinea
KEGG pathway lfx00670
Class: Metabolism > Metabolism of cofactors and vitamins

[Modules complete in this genome]
  Tetrahydrofolate biosynthesis, GTP => THF (M00126)
  Methionine degradation (M00035)
  Cysteine biosynthesis, homocysteine + serine => cysteine (M00338)
  Glycine cleavage system (M00621)
